A KEGG organism pathway
Organism: Mariniblastus fucicola (Prokaryotes > Bacteria > Planctomycetota > Mariniblastus)
Genes are placed on KEGG's reference pathway by orthology. The organism may not use every step.

[Genes]
* ppiB_5 (MFFC18_24040): Peptidyl-prolyl cis-trans isomerase B [K03767; EC 5.2.1.8]

Name of this pathway: Viral life cycle - HIV-1 - Mariniblastus fucicola
KEGG pathway mff03250
Class: Genetic Information Processing > Information processing in viruses
